Teichoic acid biosynthesis - Rahnella bonaserana
KEGG pathway rbon00552
Organism: Rahnella bonaserana (Prokaryotes > Bacteria > Enterobacteria > Rahnella)
The steps and any description are KEGG's general ones. This genome's genes are matched to them by orthology.
Class: Metabolism > Glycan biosynthesis and metabolism

Reactions
- di-trans,poly-cis-Undecaprenyl diphosphate => di-trans,poly-cis-Undecaprenyl phosphate. di-trans,poly-cis-Undecaprenyl diphosphate + H2O <=> di-trans,poly-cis-Undecaprenyl phosphate + Orthophosphate (R05627, EC 3.6.1.27). Catalysed by undecaprenyl-diphosphatase: bacA (QNM34_02760).
- UDP-N-acetyl-D-glucosamine + di-trans,poly-cis-Undecaprenyl phosphate => N-Acetyl-alpha-D-glucosaminyl-diphospho-ditrans,octacis-undecaprenol. UDP-N-acetyl-D-glucosamine + di-trans,poly-cis-Undecaprenyl phosphate <=> N-Acetyl-alpha-D-glucosaminyl-diphospho-ditrans,octacis-undecaprenol + UMP (R12859, EC 2.7.8.33). Catalysed by UDP-GlcNAc:undecaprenyl-phosphate/decaprenyl-phosphate GlcNAc-1-phosphate transferase: wecA (QNM34_21635).
